# RNA processing > pre-mRNA splicing > spliceosome-associated non-snRNP MOS4-associated complex (MAC) > recruitment to spliceosome

Organism: Vanilla planifolia
Source: MapMan bin assignment (PLAZA 5.0)

RNA processing > pre-mRNA splicing > spliceosome-associated non-snRNP MOS4-associated complex (MAC) > recruitment to spliceosome > arginine methyltransferase (PRMT5/CAU1) (1):
- HPP92_026442

Identifier: 16.2.5.3
Parent bin: RNA processing > pre-mRNA splicing > spliceosome-associated non-snRNP MOS4-associated complex (MAC)
Child terms with annotated genes: RNA processing > pre-mRNA splicing > spliceosome-associated non-snRNP MOS4-associated complex (MAC) > recruitment to spliceosome > arginine methyltransferase (PRMT5/CAU1) (1)
